S-adenosyl-L-methionine biosynthesis in Aspergillus glaucus CBS 516.65

Class: Amino-acid biosynthesis. Proteins placed by automatic annotation (unreviewed entries).

Sub-pathway: S-adenosyl-L-methionine from L-methionine
Step 1 of 1: methionine adenosyltransferase (EC 2.5.1.6). Genes: ASPGLDRAFT_48148 (A0A1L9VI91)
  L-methionine + ATP + H2O = S-adenosyl-L-methionine + phosphate + diphosphate [RHEA:21080]

Not placed at a step:
Other members. Genes: ASPGLDRAFT_52827 (A0A1L9V5L6)
